# Protein modification > glycosylation > N-linked glycosylation > oligosaccharyl transferase (OST) complex > component OST1

Organism: Actinidia chinensis
Source: MapMan bin assignment (PLAZA 5.0)

Genes assigned to this bin (3):
- Actinidia06763
- Actinidia15516
- Actinidia17067

Identifier: 18.1.1.5.1
Parent bin: Protein modification > glycosylation > N-linked glycosylation > oligosaccharyl transferase (OST) complex
